Organism: Chlorella variabilis. Proteins placed by automatic annotation (unreviewed entries).

Sub-pathway: (S)-dihydroorotate from bicarbonate
Step 1 of 3: carbamoyl-phosphate synthase (ammonia) (EC 6.3.4.16). Genes: CHLNCDRAFT_49120 (E1ZPY8)
  hydrogencarbonate + NH4(+) + 2 ATP = carbamoyl phosphate + 2 ADP + phosphate + 2 H(+) [RHEA:18029]
Step 2 of 3: aspartate carbamoyltransferase (EC 2.1.3.2). Genes: CHLNCDRAFT_48757 (E1ZCJ0)
  carbamoyl phosphate + L-aspartate = N-carbamoyl-L-aspartate + phosphate + H(+) [RHEA:20013]
Step 3 of 3: dihydroorotase (EC 3.5.2.3). Genes: CHLNCDRAFT_137490 (E1ZMJ7)
  (S)-dihydroorotate + H2O = N-carbamoyl-L-aspartate + H(+) [RHEA:24296]

Sub-pathway: orotate from (S)-dihydroorotate (quinone route)
Step 1 of 1: dihydroorotate dehydrogenase (quinone) (EC 1.3.5.2). Genes: CHLNCDRAFT_22067 (E1ZBH4)
  (S)-dihydroorotate + a quinone = orotate + a quinol [RHEA:30187]

Sub-pathway: UMP from orotate
Step 2 of 2: orotidine-5'-phosphate decarboxylase (EC 4.1.1.23); orotate phosphoribosyltransferase (EC 2.4.2.10). Genes: CHLNCDRAFT_135487 (E1ZIA2)
  orotidine 5'-phosphate + H(+) = UMP + CO2 [RHEA:11596]
  orotidine 5'-phosphate + diphosphate = orotate + 5-phospho-alpha-D-ribose 1-diphosphate [RHEA:10380]

Pathway: UMP biosynthesis via de novo pathway (pyrimidine metabolism) in Chlorella variabilis.
